N(7)-methylguanine-tRNA biosynthesis in Gordonia mangrovi

Class: tRNA modification. Proteins placed by automatic annotation (unreviewed entries).

Member: tRNA (guanine(46)-N(7))-methyltransferase (EC 2.1.1.33). Genes: trmB (GIY30_11220, A0A6L7GPU9)
  guanosine(46) in tRNA + S-adenosyl-L-methionine = N(7)-methylguanosine(46) in tRNA + S-adenosyl-L-homocysteine [RHEA:42708]
